Lipoprotein biosynthesis (diacylglyceryl transfer) in Novipirellula herctigrandis

Class: Protein modification. Proteins placed by automatic annotation (unreviewed entries).

Member: phosphatidylglycerol--prolipoprotein diacylglyceryl transferase (EC 2.5.1.145). Genes: lgt (CA13_56070, A0A5C5ZB87)
  L-cysteinyl-[prolipoprotein] + a 1,2-diacyl-sn-glycero-3-phospho-(1'-sn-glycerol) = an S-1,2-diacyl-sn-glyceryl-L-cysteinyl-[prolipoprotein] + sn-glycerol 1-phosphate + H(+) [RHEA:56712]
